Organism: Pseudoalteromonas peptidolytica F12-50-A1. Proteins placed by automatic annotation (unreviewed entries).

Sub-pathway: 2-hydroxy-3-oxobutyl phosphate from D-ribulose 5-phosphate
Step 1 of 1: 3,4-dihydroxy-2-butanone-4-phosphate synthase (EC 4.1.99.12). Genes: ribBA (PPEP_a0387, A0A8I0T2K8)
  D-ribulose 5-phosphate = (2S)-2-hydroxy-3-oxobutyl phosphate + formate + H(+) [RHEA:18457]

Sub-pathway: 5-amino-6-(D-ribitylamino)uracil from GTP
Step 1 of 4: GTP cyclohydrolase II (EC 3.5.4.25). Genes: ribA (PPEP_a0484, A0A8I0MUH1)
  GTP + 4 H2O = 2,5-diamino-6-hydroxy-4-(5-phosphoribosylamino)-pyrimidine + formate + 2 phosphate + 3 H(+) [RHEA:23704]
Step 2 of 4: diaminohydroxyphosphoribosylaminopyrimidine deaminase (EC 3.5.4.26); 5-amino-6-(5-phosphoribosylamino)uracil reductase (EC 1.1.1.193). Genes: ribD (PPEP_a0385, A0A8I0MUN2)
  2,5-diamino-6-hydroxy-4-(5-phosphoribosylamino)-pyrimidine + H2O + H(+) = 5-amino-6-(5-phospho-D-ribosylamino)uracil + NH4(+) [RHEA:21868]
  5-amino-6-(5-phospho-D-ribitylamino)uracil + NADP(+) = 5-amino-6-(5-phospho-D-ribosylamino)uracil + NADPH + H(+) [RHEA:17845]

Sub-pathway: riboflavin from 2-hydroxy-3-oxobutyl phosphate and 5-amino-6-(D-ribitylamino)uracil
Step 1 of 2: 6,7-dimethyl-8-ribityllumazine synthase (EC 2.5.1.78). Genes: ribH (PPEP_a0388, A0A8I0T3R4)
  (2S)-2-hydroxy-3-oxobutyl phosphate + 5-amino-6-(D-ribitylamino)uracil = 6,7-dimethyl-8-(1-D-ribityl)lumazine + phosphate + 2 H2O + H(+) [RHEA:26152]

Pathway: riboflavin biosynthesis (cofactor biosynthesis) in Pseudoalteromonas peptidolytica F12-50-A1.
